Menaquinone biosynthesis in Candidatus Accumulibacter cognatus

Class: Quinol/quinone metabolism. Proteins placed by automatic annotation (unreviewed entries).

Sub-pathway: menaquinol from 1,4-dihydroxy-2-naphthoate
Step 2 of 2: demethylmenaquinone methyltransferase (EC 2.1.1.163); 2-methoxy-6-polyprenyl-1,4-benzoquinol methylase (EC 2.1.1.201). Genes: ubiE_1 (AW06_000172, A0A080MLL3)
  a 2-demethylmenaquinol + S-adenosyl-L-methionine = a menaquinol + S-adenosyl-L-homocysteine + H(+) [RHEA:42640]
  a 2-methoxy-6-(all-trans-polyprenyl)benzene-1,4-diol + S-adenosyl-L-methionine = a 5-methoxy-2-methyl-3-(all-trans-polyprenyl)benzene-1,4-diol + S-adenosyl-L-homocysteine + H(+) [RHEA:28286]
